Organism: Solanum tuberosum
Source: MapMan bin assignment (Mercator4 v7, UniTato)

Dynamin *(DRP2) (2):
Soltu.DM.01G042120 Soltu.DM.11G014700

MapMan bin: Vesicle trafficking > clathrin coated vesicle machinery > vesicle-plasma membrane detachment
Identifier: 22.5.7
Parent bin: Vesicle trafficking > clathrin coated vesicle machinery
Child terms with annotated genes: Vesicle trafficking > clathrin coated vesicle machinery > vesicle-plasma membrane detachment > dynamin *(DRP2) (2)
